# Phosphatidylinositol signaling system - Bos javanicus (banteng)
KEGG pathway bjv04070
Organism: Bos javanicus (banteng) (Eukaryotes > Animals > Mammals > Artiodactyla)
The steps and any description are KEGG's general ones. This genome's genes are matched to them by orthology.
Only part of this genome's gene assignments is listed here.
Class: Environmental Information Processing > Signal transduction

Reactions:
  1D-myo-Inositol 3-phosphate => myo-Inositol. 1D-myo-Inositol 3-phosphate + H2O <=> myo-Inositol + Orthophosphate (R01187, EC 3.1.3.25). Catalysed by myo-inositol-1(or 4)-monophosphatase: IMPA2 (133237664), IMPA1 (133260786).
  myo-Inositol + CDP-diacylglycerol => 1-Phosphatidyl-D-myo-inositol. CDP-diacylglycerol + myo-Inositol <=> CMP + 1-Phosphatidyl-D-myo-inositol (R01802, EC 2.7.8.11). Catalysed by CDP-diacylglycerol--inositol 3-phosphatidyltransferase: CDIPT (133238467).
  1-Phosphatidyl-D-myo-inositol => 1,2-Diacyl-sn-glycerol + Inositol 1-phosphate. 1-Phosphatidyl-D-myo-inositol + H2O <=> Inositol 1-phosphate + 1,2-Diacyl-sn-glycerol (R03332, EC 3.1.4.11). Catalysed by phosphatidylinositol phospholipase C, gamma-1: PLCG1 (133259725); phosphatidylinositol phospholipase C, delta: PLCD4 (133228868), PLCD3 (133232566), PLCD1 (133235056); phosphatidylinositol phospholipase C, beta: PLCB3 (133241372), PLCB2 (133256051), PLCB1 (133258896), PLCB4 (133258898); phosphatidylinositol phospholipase C, gamma-2: PLCG2 (133229919).
  Inositol 1-phosphate => myo-Inositol. Inositol 1-phosphate + H2O <=> myo-Inositol + Orthophosphate (R01185, EC 3.1.3.25). Catalysed by myo-inositol-1(or 4)-monophosphatase: IMPA2, IMPA1.
  1,2-Diacyl-sn-glycerol => Phosphatidate. ATP + 1,2-Diacyl-sn-glycerol <=> ADP + Phosphatidate (R02240, EC 2.7.1.107). Catalysed by diacylglycerol kinase (ATP): DGKZ (133227029), DGKE (133231653), DGKD (133244904), DGKG (133245751), DGKB (133245892), DGKI (133246470), DGKA (133247723), DGKQ (133249965), DGKH (133258173).
  1-Phosphatidyl-D-myo-inositol => 1-Phosphatidyl-1D-myo-inositol 4-phosphate. ATP + 1-Phosphatidyl-D-myo-inositol <=> ADP + 1-Phosphatidyl-1D-myo-inositol 4-phosphate (R03361, EC 2.7.1.67). Catalysed by phosphatidylinositol 4-kinase A: PI4KA (133229187); phosphatidylinositol 4-kinase B: PI4KB (133241433).
  1-Phosphatidyl-1D-myo-inositol 4-phosphate => 1-Phosphatidyl-D-myo-inositol 4,5-bisphosphate. ATP + 1-Phosphatidyl-1D-myo-inositol 4-phosphate <=> ADP + 1-Phosphatidyl-D-myo-inositol 4,5-bisphosphate (R03469, EC 2.7.1.68). Catalysed by 1-phosphatidylinositol-4-phosphate 5-kinase: PIP5K1A (133241473), PIP5K1C (133250886), PIP5K1B (133252669).
  1-Phosphatidyl-D-myo-inositol 4,5-bisphosphate => D-myo-Inositol 1,4,5-trisphosphate + 1,2-Diacyl-sn-glycerol. 1-Phosphatidyl-D-myo-inositol 4,5-bisphosphate + H2O <=> D-myo-Inositol 1,4,5-trisphosphate + 1,2-Diacyl-sn-glycerol (R03435, EC 3.1.4.11). Catalysed by phosphatidylinositol phospholipase C, gamma-1: PLCG1; phosphatidylinositol phospholipase C, delta: PLCD4, PLCD3, PLCD1; phosphatidylinositol phospholipase C, beta: PLCB3, PLCB2, PLCB1, PLCB4; phosphatidylinositol phospholipase C, gamma-2: PLCG2.
  myo-Inositol 4-phosphate => myo-Inositol. myo-Inositol 4-phosphate + H2O <=> myo-Inositol + Orthophosphate (R01186, EC 3.1.3.25). Catalysed by myo-inositol-1(or 4)-monophosphatase: IMPA2, IMPA1.
  D-myo-Inositol 1,4,5-trisphosphate => 1D-myo-Inositol 1,3,4,5-tetrakisphosphate. ATP + D-myo-Inositol 1,4,5-trisphosphate <=> ADP + 1D-myo-Inositol 1,3,4,5-tetrakisphosphate (R03433, EC 2.7.1.127). Catalysed by 1D-myo-inositol-triphosphate 3-kinase: ITPKB (133227655), ITPKC (133230615), ITPKA (133256089).
  1D-myo-Inositol 1,3,4-trisphosphate => 1D-myo-Inositol 1,3,4,6-tetrakisphosphate. ATP + 1D-myo-Inositol 1,3,4-trisphosphate <=> ADP + 1D-myo-Inositol 1,3,4,6-tetrakisphosphate (R03429, EC 2.7.1.159). Catalysed by inositol-1,3,4-trisphosphate 5/6-kinase / inositol-tetrakisphosphate 1-kinase: ITPK1 (133234510).
  1D-myo-Inositol 1,3,4,6-tetrakisphosphate => 1D-myo-Inositol 1,3,4,5,6-pentakisphosphate. ATP + 1D-myo-Inositol 1,3,4,6-tetrakisphosphate <=> ADP + 1D-myo-Inositol 1,3,4,5,6-pentakisphosphate (R03478, EC 2.7.1.140). Catalysed by inositol-polyphosphate multikinase: IPMK (133239102).
  1D-myo-Inositol 1,3,4,5,6-pentakisphosphate => Phytic acid. Phytic acid + ADP <=> 1D-myo-Inositol 1,3,4,5,6-pentakisphosphate + ATP (R05202, EC 2.7.1.158). Catalysed by inositol-pentakisphosphate 2-kinase: IPPK (133253036).
  Phytic acid => 1-Diphosinositol pentakisphosphate. ATP + Phytic acid <=> ADP + 1-Diphosinositol pentakisphosphate (R05799, EC 2.7.4.24). Catalysed by inositol-hexakisphosphate/diphosphoinositol-pentakisphosphate 1-kinase: PPIP5K1 (133234473), PPIP5K2 (133251719).
  1-Diphosinositol pentakisphosphate => 1D-myo-Inositol 1,5-bis(diphosphate) 2,3,4,6-tetrakisphosphate. ATP + 1-Diphosinositol pentakisphosphate <=> ADP + 1D-myo-Inositol 1,5-bis(diphosphate) 2,3,4,6-tetrakisphosphate (R10548, EC 2.7.4.21). Catalysed by inositol-hexakisphosphate 5-kinase: IP6K1 (133235406), IP6K2 (133235420), IP6K3 (133236117).
  Phytic acid => 5-PP-InsP5. ATP + Phytic acid <=> ADP + 5-PP-InsP5 (R09087, EC 2.7.4.21). Catalysed by inositol-hexakisphosphate 5-kinase: IP6K1, IP6K2, IP6K3.
  5-PP-InsP5 => 1D-myo-Inositol 1,5-bis(diphosphate) 2,3,4,6-tetrakisphosphate. ATP + 5-PP-InsP5 <=> ADP + 1D-myo-Inositol 1,5-bis(diphosphate) 2,3,4,6-tetrakisphosphate (R08964, EC 2.7.4.24). Catalysed by inositol-hexakisphosphate/diphosphoinositol-pentakisphosphate 1-kinase: PPIP5K1, PPIP5K2.
  1D-myo-Inositol 1,3,4-trisphosphate => D-myo-Inositol 1,3-bisphosphate. 1D-myo-Inositol 1,3,4-trisphosphate + H2O <=> D-myo-Inositol 1,3-bisphosphate + Orthophosphate (R10950, EC 3.1.3.66). Catalysed by inositol polyphosphate-4-phosphatase: INPP4B (133228566), INPP4A (133256711).
  D-myo-Inositol 1,3-bisphosphate => Inositol 1-phosphate. D-myo-Inositol 1,3-bisphosphate + H2O <=> Inositol 1-phosphate + Orthophosphate (R03330, EC 3.1.3.64). Catalysed by myotubularin: MTM1 (133242528).
  1D-myo-Inositol 1,3,4,5-tetrakisphosphate => 1D-myo-Inositol 1,3,4,5,6-pentakisphosphate. ATP + 1D-myo-Inositol 1,3,4,5-tetrakisphosphate <=> ADP + 1D-myo-Inositol 1,3,4,5,6-pentakisphosphate (R10953, EC 2.7.1.151). Catalysed by inositol-polyphosphate multikinase: IPMK.
  D-myo-Inositol 1,4,5-trisphosphate => 1D-myo-Inositol 1,4,5,6-tetrakisphosphate. ATP + D-myo-Inositol 1,4,5-trisphosphate <=> ADP + 1D-myo-Inositol 1,4,5,6-tetrakisphosphate (R05800, EC 2.7.1.151). Catalysed by inositol-polyphosphate multikinase: IPMK.
  1D-myo-Inositol 1,4,5,6-tetrakisphosphate => 1D-myo-Inositol 1,3,4,5,6-pentakisphosphate. ATP + 1D-myo-Inositol 1,4,5,6-tetrakisphosphate <=> ADP + 1D-myo-Inositol 1,3,4,5,6-pentakisphosphate (R05801, EC 2.7.1.151). Catalysed by inositol-polyphosphate multikinase: IPMK.
  1-Phosphatidyl-D-myo-inositol 4,5-bisphosphate => 1-Phosphatidyl-1D-myo-inositol 4-phosphate. 1-Phosphatidyl-D-myo-inositol 4,5-bisphosphate + H2O <=> 1-Phosphatidyl-1D-myo-inositol 4-phosphate + Orthophosphate (R04404, EC 3.1.3.36). Catalysed by inositol polyphosphate 5-phosphatase INPP5B/F: OCRL (133242011), INPP5B (133244812); inositol polyphosphate 5-phosphatase INPP5E: INPP5E (133257721); synaptojanin: SYNJ1 (133247210), SYNJ2 (133254227).
  1-Phosphatidyl-1D-myo-inositol 4-phosphate => 1-Phosphatidyl-1D-myo-inositol 3,4-bisphosphate. ATP + 1-Phosphatidyl-1D-myo-inositol 4-phosphate <=> ADP + 1-Phosphatidyl-1D-myo-inositol 3,4-bisphosphate (R05795, EC 2.7.1.154). Catalysed by phosphatidylinositol-4-phosphate 3-kinase: PIK3C2B (133227465), PIK3C2G (133248046), PIK3C2A (133261900); phosphoinositide-3-kinase regulatory subunit alpha/beta/delta: PIK3R1 (133233505), PIK3R3 (133244661), PIK3R2 (133250392).
  1-Phosphatidyl-1D-myo-inositol 3,4-bisphosphate => 1-Phosphatidyl-1D-myo-inositol 3-phosphate. D-myo-Inositol 3,4-bisphosphate + H2O <=> 1D-myo-Inositol 3-phosphate + Orthophosphate (R04372, EC 3.1.3.66). Catalysed by inositol polyphosphate-4-phosphatase: INPP4B, INPP4A.
  1-Phosphatidyl-1D-myo-inositol 3-phosphate => 1-Phosphatidyl-D-myo-inositol. 1-Phosphatidyl-1D-myo-inositol 3-phosphate + H2O <=> 1-Phosphatidyl-D-myo-inositol + Orthophosphate (R03363, EC 3.1.3.64, 3.1.3.67). Catalysed by myotubularin: MTM1; phosphatidylinositol-3,4,5-trisphosphate 3-phosphatase and dual-specificity protein phosphatase PTEN: PTEN (133239127).
  1-Phosphatidyl-D-myo-inositol => 1-Phosphatidyl-1D-myo-inositol 3-phosphate. ATP + 1-Phosphatidyl-D-myo-inositol <=> ADP + 1-Phosphatidyl-1D-myo-inositol 3-phosphate (R03362, EC 2.7.1.137, 2.7.1.154). Catalysed by phosphatidylinositol 3-kinase: PIK3C3 (133237490); phosphatidylinositol-4-phosphate 3-kinase: PIK3C2B, PIK3C2G, PIK3C2A; phosphoinositide-3-kinase regulatory subunit alpha/beta/delta: PIK3R1, PIK3R3, PIK3R2.
  1-Phosphatidyl-1D-myo-inositol 3-phosphate => 1-Phosphatidyl-1D-myo-inositol 3,5-bisphosphate. ATP + 1-Phosphatidyl-1D-myo-inositol 3-phosphate <=> ADP + 1-Phosphatidyl-1D-myo-inositol 3,5-bisphosphate (R05802, EC 2.7.1.150). Catalysed by 1-phosphatidylinositol-3-phosphate 5-kinase: PIKFYVE (133227930).
  1-Phosphatidyl-1D-myo-inositol 3,5-bisphosphate => 1-Phosphatidyl-1D-myo-inositol 5-phosphate. 1-Phosphatidyl-1D-myo-inositol 3,5-bisphosphate + H2O <=> 1-Phosphatidyl-1D-myo-inositol 5-phosphate + Orthophosphate (R10928, EC 3.1.3.95). Catalysed by myotubularin: MTM1; myotubularin-related protein 1/2: MTMR1 (133242527), MTMR2 (133261660); myotubularin-related protein 3/4: MTMR3 (133229068), MTMR4 (133231682); myotubularin-related protein 14: MTMR14 (133235162).
  1-Phosphatidyl-1D-myo-inositol 5-phosphate => 1-Phosphatidyl-D-myo-inositol 4,5-bisphosphate. ATP + 1-Phosphatidyl-1D-myo-inositol 5-phosphate <=> ADP + 1-Phosphatidyl-D-myo-inositol 4,5-bisphosphate (R05803, EC 2.7.1.149). Catalysed by 1-phosphatidylinositol-5-phosphate 4-kinase: PIP4K2B (133232321), PIP4K2C (133247644), PIP4K2A (133259043).
  1-Phosphatidyl-D-myo-inositol 4,5-bisphosphate => Phosphatidylinositol-3,4,5-trisphosphate. ATP + 1-Phosphatidyl-D-myo-inositol 4,5-bisphosphate <=> ADP + Phosphatidylinositol-3,4,5-trisphosphate (R04545, EC 2.7.1.153). Catalysed by phosphatidylinositol-4,5-bisphosphate 3-kinase catalytic subunit alpha/beta/delta: PIK3CD (133227815), PIK3CA (133246704), PIK3CB (133249688); phosphoinositide-3-kinase regulatory subunit alpha/beta/delta: PIK3R1, PIK3R3, PIK3R2.
  Phosphatidylinositol-3,4,5-trisphosphate => 1-Phosphatidyl-D-myo-inositol 4,5-bisphosphate. Phosphatidylinositol-3,4,5-trisphosphate + H2O <=> 1-Phosphatidyl-D-myo-inositol 4,5-bisphosphate + Orthophosphate (R04513, EC 3.1.3.67). Catalysed by phosphatidylinositol-3,4,5-trisphosphate 3-phosphatase and dual-specificity protein phosphatase PTEN: PTEN.
  1-Phosphatidyl-D-myo-inositol 4,5-bisphosphate => 1-Phosphatidyl-1D-myo-inositol 5-phosphate. 1-Phosphatidyl-D-myo-inositol 4,5-bisphosphate + H2O <=> 1-Phosphatidyl-1D-myo-inositol 5-phosphate + Orthophosphate (R08981, EC 3.1.3.78). Catalysed by phosphatidylinositol-4,5-bisphosphate 4-phosphatase: PIP4P1 (133255984), PIP4P2 (133260737).
  Phosphatidylinositol-3,4,5-trisphosphate => 1-Phosphatidyl-1D-myo-inositol 3,4-bisphosphate. Phosphatidylinositol-3,4,5-trisphosphate + H2O <=> 1-Phosphatidyl-1D-myo-inositol 3,4-bisphosphate + Orthophosphate (R09827, EC 3.1.3.36, 3.1.3.86). Catalysed by inositol polyphosphate 5-phosphatase INPP5B/F: OCRL, INPP5B; phosphatidylinositol-3,4,5-trisphosphate 5-phosphatase 2: INPPL1 (133226805); inositol polyphosphate 5-phosphatase INPP5E: INPP5E; synaptojanin: SYNJ1, SYNJ2.
  1-Phosphatidyl-1D-myo-inositol 3,4-bisphosphate => 1-Phosphatidyl-1D-myo-inositol 4-phosphate. 1-Phosphatidyl-1D-myo-inositol 3,4-bisphosphate + H2O <=> 1-Phosphatidyl-1D-myo-inositol 4-phosphate + Orthophosphate (R06875, EC 3.1.3.64). Catalysed by myotubularin: MTM1.
  1-Phosphatidyl-1D-myo-inositol 4-phosphate => 1,2-Diacyl-sn-glycerol + 1D-myo-Inositol 1,4-bisphosphate. 1-Phosphatidyl-1D-myo-inositol 4-phosphate + H2O <=> 1D-myo-Inositol 1,4-bisphosphate + 1,2-Diacyl-sn-glycerol (R10952, EC 3.1.4.11). Catalysed by phosphatidylinositol phospholipase C, gamma-1: PLCG1; phosphatidylinositol phospholipase C, delta: PLCD4, PLCD3, PLCD1; phosphatidylinositol phospholipase C, beta: PLCB3, PLCB2, PLCB1, PLCB4; phosphatidylinositol phospholipase C, gamma-2: PLCG2.
  1-Phosphatidyl-1D-myo-inositol 4-phosphate => 1-Phosphatidyl-D-myo-inositol. 1-Phosphatidyl-1D-myo-inositol 4-phosphate + H2O <=> 1-Phosphatidyl-D-myo-inositol + Orthophosphate (R11680, EC 3.1.3.-). Catalysed by phosphatidylinositol 4-phosphatase: SACM1L (133235493); phosphatidylinositol 4-phosphatase: INPP5F (133239478).
  1-Phosphatidyl-D-myo-inositol => 1-Phosphatidyl-1D-myo-inositol 5-phosphate. ATP + 1-Phosphatidyl-D-myo-inositol <=> ADP + 1-Phosphatidyl-1D-myo-inositol 5-phosphate (R10951, EC 2.7.1.150). Catalysed by 1-phosphatidylinositol-3-phosphate 5-kinase: PIKFYVE.

Other genes on the map:
  133233461: calmodulin-alpha-like [K02183]
  PRKCA (133232989): classical protein kinase C alpha type [K02677; EC 2.7.11.13]
  ITPR1 (133235182): inositol 1,4,5-triphosphate receptor type 1 [K04958]
  ITPR2 (133247993): inositol 1,4,5-triphosphate receptor type 2 [K04959]
  BPNT2 (133260444): Golgi-resident PAP phosphatase [K15759; EC 3.1.3.7]
  PRKCB (133238399): classical protein kinase C beta type [K19662; EC 2.7.11.13]
  PRKCG (133231035): classical protein kinase C gamma type [K19663; EC 2.7.11.13]
